Organism: Lysobacter spongiicola DSM 21749. Proteins placed by automatic annotation (unreviewed entries).

Sub-pathway: L-threonine from L-aspartate
Step 2 of 5: aspartate-semialdehyde dehydrogenase (EC 1.2.1.11). Genes: asd (SAMN02745674_00521, A0A1T4MPN4)
  L-aspartate 4-semialdehyde + phosphate + NADP(+) = 4-phospho-L-aspartate + NADPH + H(+) [RHEA:24284]
Step 3 of 5: homoserine dehydrogenase (EC 1.1.1.3). Genes: SAMN02745674_02093 (A0A1T4RDD1)
  L-homoserine + NAD(+) = L-aspartate 4-semialdehyde + NADH + H(+) [RHEA:15757]
  L-homoserine + NADP(+) = L-aspartate 4-semialdehyde + NADPH + H(+) [RHEA:15761]

Not placed at a step:
Other members. Genes: SAMN02745674_01084 (A0A1T4P5L1)

Pathway: L-threonine biosynthesis (amino-acid biosynthesis) in Lysobacter spongiicola DSM 21749.
